RNA processing > organelle machinery > RNA modification > tRNA modification
Solanum tuberosum, MapMan bin assignment (PLAZA 5.0)

Identifier: 16.11.3.1
Parent bin: RNA processing > organelle machinery > RNA modification
Child terms with annotated genes: RNA processing > organelle machinery > RNA modification > tRNA modification > MnmA pathway (1); RNA processing > organelle machinery > RNA modification > tRNA modification > GTPase (TrmE) (1)

RNA processing > organelle machinery > RNA modification > tRNA modification > MnmA pathway (1):
- LOC102604997 (tRNA-specific 2-thiouridylase MnmA)

RNA processing > organelle machinery > RNA modification > tRNA modification > GTPase (TrmE) (1):
- LOC102579005 (tRNA modification GTPase MnmE)
